Organism: Zoysia japonica ssp. nagirizaki
Source: MapMan bin assignment (PLAZA 5.0)

Genes assigned to this bin (1):
- Zjn_sc00129.1.g00440.1.sm.mkhc

MapMan bin: RNA biosynthesis > RNA polymerase II-dependent transcription > RNA polymerase-II assembly and nuclear import > nuclear import factor (RIMA)
Identifier: 15.3.1.2
Parent bin: RNA biosynthesis > RNA polymerase II-dependent transcription > RNA polymerase-II assembly and nuclear import
